# RNA processing > RNA modification > tRNA maturation > tRNA thiolation CTU1-URM1 pathway

Organism: Zea mays
Source: MapMan bin assignment (MapMan store resource 537)

RNA processing > RNA modification > tRNA maturation > tRNA thiolation CTU1-URM1 pathway > mercaptopyruvate sulfurtransferase (MST/RDH) (4):
LOC100272428, LOC100275494, LOC103641878, Zm00001d004429

RNA processing > RNA modification > tRNA maturation > tRNA thiolation CTU1-URM1 pathway > sulfur carrier protein (URM1) (1):
URM1

RNA processing > RNA modification > tRNA maturation > tRNA thiolation CTU1-URM1 pathway > adenylyltransferase (CNX5) (3):
LOC100280109, LOC103638013, LOC100191959

RNA processing > RNA modification > tRNA maturation > tRNA thiolation CTU1-URM1 pathway > CTU1-CTU2 tRNA thiouridylase complex (2):
LOC100193637, LOC100279201

Identifier: 16.2.4.13
Parent bin: RNA processing > RNA modification > tRNA maturation
Child terms with annotated genes: RNA processing > RNA modification > tRNA maturation > tRNA thiolation CTU1-URM1 pathway > mercaptopyruvate sulfurtransferase (MST/RDH) (4); RNA processing > RNA modification > tRNA maturation > tRNA thiolation CTU1-URM1 pathway > sulfur carrier protein (URM1) (1); RNA processing > RNA modification > tRNA maturation > tRNA thiolation CTU1-URM1 pathway > adenylyltransferase (CNX5) (3); RNA processing > RNA modification > tRNA maturation > tRNA thiolation CTU1-URM1 pathway > CTU1-CTU2 tRNA thiouridylase complex (2)
